Histidine metabolism in Rhodonellum psychrophilum GCM71 DSM 17998
Subsystem of EMBL GEMs Rhodonellum psychrophilum GCM71 DSM 17998, a genome-scale metabolic model of Rhodonellum psychrophilum GCM71 DSM 17998. It holds 15 reactions and 17 genes.
The model file names no subsystems; reactions are grouped by the subsystem or pathway that their identifiers have in BiGG, VMH, KEGG or MetaCyc, so a group may be only a fragment of its pathway.

1. Allantoate amidinohydrolase  reversible, EC 3.5.3.4
   Allantoate + H2O <-> (-)-Ureidoglycolate + Urea  (cytosol)

2. Phosphoribosylpyrophosphate synthetase, EC 2.7.6.1
   ATP + Alpha-D-Ribose 5-phosphate <-> AMP + H+ + 5-Phospho-alpha-D-ribose 1-diphosphate  (cytosol)
   Genes: WP_019598459.1 or WP_019598885.1

3. ATP phosphoribosyltransferase, EC 2.4.2.17
   ATP + 5-Phospho-alpha-D-ribose 1-diphosphate -> Diphosphate + 1-(5-Phosphoribosyl)-ATP  (cytosol)
   Genes: WP_019596975.1

4. Phosphoribosyl-ATP pyrophosphatase, EC 3.6.1.31
   H2O + 1-(5-Phosphoribosyl)-ATP -> H+ + Diphosphate + 1-(5-Phosphoribosyl)-AMP  (cytosol)
   Genes: WP_019596977.1 or WP_019597718.1

5. Phosphoribosyl-AMP cyclohydrolase, EC 3.5.4.19
   H2O + 1-(5-Phosphoribosyl)-AMP -> 1-(5-Phosphoribosyl)-5-[(5-phosphoribosylamino)methylideneamino]imidazole-4-carboxamide  (cytosol)
   Genes: WP_019596977.1 or WP_019597718.1

6. 1-(5-phosphoribosyl)-5-[(5-phosphoribosylamino)methylideneamino)imidazole-4-carboxamide isomerase, EC 5.3.1.16
   1-(5-Phosphoribosyl)-5-[(5-phosphoribosylamino)methylideneamino]imidazole-4-carboxamide <-> 5-[(5-phospho-1-deoxyribulos-1-ylamino)methylideneamino]-1-(5-phosphoribosyl)imidazole-4-carboxamide  (cytosol)
   Genes: WP_019597720.1

7. Imidazole-glycerol-3-phosphate synthase, EC 4.1.3.-
   L-Glutamine + 5-[(5-phospho-1-deoxyribulos-1-ylamino)methylideneamino]-1-(5-phosphoribosyl)imidazole-4-carboxamide -> 5-Amino-1-(5-Phospho-D-ribosyl)imidazole-4-carboxamide + D-erythro-1-(Imidazol-4-yl)glycerol 3-phosphate + L-Glutamate + H+  (cytosol)
   Genes: WP_019597719.1 or (WP_019597719.1 and WP_019597721.1)

8. Imidazoleglycerol-phosphate dehydratase, EC 4.2.1.19
   D-erythro-1-(Imidazol-4-yl)glycerol 3-phosphate -> H2O + 3-(Imidazol-4-yl)-2-oxopropyl phosphate  (cytosol)
   Genes: WP_026333530.1

9. Histidinol-phosphate transaminase, EC 2.6.1.9
   L-Glutamate + 3-(Imidazol-4-yl)-2-oxopropyl phosphate -> 2-Oxoglutarate + L-Histidinol phosphate  (cytosol)
   Genes: WP_019596978.1 or WP_019598716.1 or WP_026333691.1

10. Histidinol-phosphatase, EC 3.1.3.15
   H2O + L-Histidinol phosphate -> L-Histidinol + Phosphate  (cytosol)
   Genes: WP_019595803.1 or WP_026333530.1

11. Histidinol dehydrogenase, EC 1.1.1.23
   H2O + L-Histidinol + 2 NAD+ -> 3 H+ + L-Histidine + 2 NADH  (cytosol)
   Genes: WP_019596977.1

12. Histidase r, EC 4.3.1.3
   L-Histidine -> Ammonium + Urocanate  (cytosol)
   Genes: WP_019597288.1

13. Urocanase, EC 4.2.1.49
   H2O + Urocanate -> 4-Imidazolone-5-propanoate  (cytosol)
   Genes: WP_019597290.1

14. Imidazolonepropionase, EC 3.5.2.7
   H2O + 4-Imidazolone-5-propanoate -> H+ + N-Formimidoyl-L-glutamate  (cytosol)
   Genes: WP_019597289.1

15. Formimidoylglutamase, EC 3.5.3.8
   H+ + H2O + N-Formimidoyl-L-glutamate -> L-Glutamate + Formamide  (cytosol)
   Genes: WP_019597299.1